Organism: Allomesorhizobium camelthorni. Proteins placed by automatic annotation (unreviewed entries).

Sub-pathway: 5-aminolevulinate from glycine
Step 1 of 1: 5-aminolevulinate synthase (EC 2.3.1.37). Genes: hemA (G6N73_13605, A0A6G4WDD1), hemA (G6N73_25655, A0A6G4WI49), hemA (G6N73_32610, A0A6G4WNR5)
  succinyl-CoA + glycine + H(+) = 5-aminolevulinate + CO2 + CoA [RHEA:12921]

Sub-pathway: coproporphyrinogen-III from 5-aminolevulinate
Step 1 of 4: porphobilinogen synthase (EC 4.2.1.24). Genes: hemB (G6N73_03695, A0A6G4W7I5)
  2 5-aminolevulinate = porphobilinogen + 2 H2O + H(+) [RHEA:24064]
Step 2 of 4: hydroxymethylbilane synthase (EC 2.5.1.61). Genes: hemC (G6N73_00515, A0A6G4W4Z8), hemC (G6N73_32535, A0A6G4WM39)
  4 porphobilinogen + H2O = hydroxymethylbilane + 4 NH4(+) [RHEA:13185]
Step 3 of 4: uroporphyrinogen-III synthase (EC 4.2.1.75). Genes: G6N73_00510 (A0A6G4W5S0)
  hydroxymethylbilane = uroporphyrinogen III + H2O [RHEA:18965]
Step 4 of 4: uroporphyrinogen decarboxylase (EC 4.1.1.37). Genes: hemE (G6N73_02020, A0A6G4W5Z1), hemE (G6N73_32565, A0A6G4WNM3)
  uroporphyrinogen III + 4 H(+) = coproporphyrinogen III + 4 CO2 [RHEA:19865]

Sub-pathway: protoporphyrinogen-IX from coproporphyrinogen-III (AdoMet route)
Step 1 of 1: coproporphyrinogen dehydrogenase (EC 1.3.98.3). Genes: hemN (G6N73_13105, A0A6G4WBG9), hemN (G6N73_24440, A0A6G4WI23)
  coproporphyrinogen III + 2 S-adenosyl-L-methionine = protoporphyrinogen IX + 2 5'-deoxyadenosine + 2 L-methionine + 2 CO2 [RHEA:15425]

Sub-pathway: protoporphyrinogen-IX from coproporphyrinogen-III (O2 route)
Step 1 of 1: coproporphyrinogen oxidase (EC 1.3.3.3). Genes: hemF (G6N73_26370, A0A6G4WJS0), hemF (G6N73_30390, A0A6G4WMA0)
  coproporphyrinogen III + O2 + 2 H(+) = protoporphyrinogen IX + 2 CO2 + 2 H2O [RHEA:18257]

Sub-pathway: protoporphyrin-IX from protoporphyrinogen-IX
Step 1 of 1. Genes: hemJ (G6N73_02015, A0A6G4W6T1), hemJ (G6N73_32560, A0A6G4WM74)
  protoporphyrinogen IX + 3 A = protoporphyrin IX + 3 AH2 [RHEA:62000]

Pathway: protoporphyrin-IX biosynthesis (porphyrin-containing compound metabolism) in Allomesorhizobium camelthorni.
